Pentose phosphate pathway in Sulfurivermis fontis JG42

Genome GCF_004001245.1 (Gammaproteobacteria); 6 of 8 orthologous groups present.

- Zwf, Glucose-6-phosphate dehydrogenase (COG0364; EC 1.1.1.49): EP379_RS11585 (WP_127477956.1, 497 aa)
- Pgl, 6-phosphogluconolactonase (COG0363; EC 3.1.1.31): EP379_RS13275 (WP_172600489.1, 248 aa)
- Rpe, Ribulose-5-phosphate 3-epimerase (COG0036; EC 5.1.3.1): EP379_RS02135 (WP_197722889.1, 232 aa)
- RpiA, Ribose 5-phosphate isomerase A (COG0120; EC 5.3.1.6): EP379_RS02455 (WP_127475474.1, 217 aa)
- TktA, Transketolase (COG0021; EC 2.2.1.1): EP379_RS15630 (WP_127478659.1, 665 aa)
- TalB, Transaldolase (COG0176; EC 2.2.1.2): EP379_RS02110 (WP_127475320.1, 364 aa)
Not found in this genome: Gnd (COG0362), RpiB (COG0698)
